Glycogen biosynthesis in Microvirga subterranea

Class: Glycan biosynthesis. Proteins placed by automatic annotation (unreviewed entries).

Member: starch synthase (EC 2.4.1.21). Genes: glgA (DES45_102640, A0A370HSE2)
  [(1->4)-alpha-D-glucosyl](n) + ADP-alpha-D-glucose = [(1->4)-alpha-D-glucosyl](n+1) + ADP + H(+) [RHEA:18189]
Other members. Genes: glgB (DES45_102641, A0A370HRT3)
